MapMan bin: DNA damage response > interstrand crosslink (ICL) repair
Species: Gossypium hirsutum
Database: MapMan bin assignment (PLAZA 5.0)
Identifier: 14.8
Parent bin: DNA damage response
Child terms with annotated genes: DNA damage response > interstrand crosslink (ICL) repair > dsDNA helicase (FANCJ) (3)

DNA damage response > interstrand crosslink (ICL) repair > dsDNA helicase (FANCJ) (3):
- Gohir.A05G178300
- Gohir.D05G181650
- Gohir.D05G181700
